# Inositol phosphate metabolism - Thermomonas sp. HDW16
KEGG pathway theh00562
Organism: Thermomonas sp. HDW16 (Prokaryotes > Bacteria > other Gammaproteobacteria > Thermomonas)
Genes are placed on KEGG's reference pathway by orthology. The organism may not use every step.
Class: Metabolism > Carbohydrate metabolism

[Reactions]
* 1D-myo-Inositol 3-phosphate => myo-Inositol. 1D-myo-Inositol 3-phosphate + H2O <=> myo-Inositol + Orthophosphate (R01187, EC 3.1.3.25). Catalysed by myo-inositol-1(or 4)-monophosphatase: G7079_04880.
* 1-Phosphatidyl-D-myo-inositol => Inositol 1-phosphate. 1-Phosphatidyl-D-myo-inositol + H2O <=> Inositol 1-phosphate + 1,2-Diacyl-sn-glycerol (R03332, EC 3.1.4.3). Catalysed by phospholipase C: G7079_10400.
* Inositol 1-phosphate => myo-Inositol. Inositol 1-phosphate + H2O <=> myo-Inositol + Orthophosphate (R01185, EC 3.1.3.25). Catalysed by myo-inositol-1(or 4)-monophosphatase: G7079_04880.
* Glycerone phosphate => D-Glyceraldehyde 3-phosphate. D-Glyceraldehyde 3-phosphate <=> Glycerone phosphate (R01015, EC 5.3.1.1). Catalysed by triosephosphate isomerase (TIM): G7079_06690.
* myo-Inositol 4-phosphate => myo-Inositol. myo-Inositol 4-phosphate + H2O <=> myo-Inositol + Orthophosphate (R01186, EC 3.1.3.25). Catalysed by myo-inositol-1(or 4)-monophosphatase: G7079_04880.
